Acarbose and validamycin biosynthesis - Dyadobacter sandarakinus
KEGG pathway dsn00525
Organism: Dyadobacter sandarakinus (Prokaryotes > Bacteria > Bacteroidota > Dyadobacter)
Genes are placed on KEGG's reference pathway by orthology. The organism may not use every step.
Only part of this genome's gene assignments is listed here.
Class: Metabolism > Biosynthesis of other secondary metabolites

## Reactions
- D-Glucose 1-phosphate => dTDP-glucose. dTTP + D-Glucose 1-phosphate <=> Diphosphate + dTDP-glucose (R02328, EC 2.7.7.24). Catalysed by glucose-1-phosphate thymidylyltransferase: rfbA (HWI92_23255).
- dTDP-glucose => dTDP-4-oxo-6-deoxy-D-glucose. dTDP-glucose <=> dTDP-4-oxo-6-deoxy-D-glucose + H2O (R06513, EC 4.2.1.46). Catalysed by dTDP-glucose 4,6-dehydratase: HWI92_14215, rfbB (HWI92_23260).
